Glycerophospholipid metabolism in Tautonia plasticadhaerens

Class: Membrane lipid metabolism. Proteins placed by automatic annotation (unreviewed entries).

Member: glycerol-3-phosphate dehydrogenase [NAD(P)(+)] (EC 1.1.1.94); glycerol-3-phosphate dehydrogenase (NAD(+)) (EC 1.1.1.8). Genes: gpsA (ElP_51900, A0A518H8T6)
  sn-glycerol 3-phosphate + NAD(+) = dihydroxyacetone phosphate + NADH + H(+) [RHEA:11092]
  sn-glycerol 3-phosphate + NADP(+) = dihydroxyacetone phosphate + NADPH + H(+) [RHEA:11096]
